Organism: Pedobacter cryotolerans. Proteins placed by automatic annotation (unreviewed entries).

Sub-pathway: L-glutamate from L-proline
Step 2 of 2: L-glutamate gamma-semialdehyde dehydrogenase (EC 1.2.1.88). Genes: pruA (FA045_16035, A0A4U1BXM2)
  L-glutamate 5-semialdehyde + NAD(+) + H2O = L-glutamate + NADH + 2 H(+) [RHEA:30235]

Pathway: L-proline degradation into L-glutamate (amino-acid degradation) in Pedobacter cryotolerans.
